A KEGG organism pathway
Organism: Aeromonas veronii B565 (Prokaryotes > Bacteria > other Gammaproteobacteria > Aeromonas)
The steps and any description are KEGG's general ones. This genome's genes are matched to them by orthology.

## Reaction sequence 1
1. D-Fructose 6-phosphate + D-Glyceraldehyde 3-phosphate <=> D-Erythrose 4-phosphate + D-Xylulose 5-phosphate (R01067, EC 2.2.1.1). Catalysed by transketolase: B565_3022.
2. D-Erythrose 4-phosphate + D-Fructose 6-phosphate <=> Sedoheptulose 7-phosphate + D-Glyceraldehyde 3-phosphate. Sedoheptulose 7-phosphate + D-Glyceraldehyde 3-phosphate <=> D-Erythrose 4-phosphate + D-Fructose 6-phosphate (R08575, EC 2.2.1.2). Catalysed by transaldolase: B565_3037.
3. Sedoheptulose 7-phosphate + D-Glyceraldehyde 3-phosphate <=> D-Ribose 5-phosphate + D-Xylulose 5-phosphate (R01641, EC 2.2.1.1). Catalysed by transketolase: B565_3022.
4. D-Xylulose 5-phosphate <=> D-Ribulose 5-phosphate. D-Ribulose 5-phosphate <=> D-Xylulose 5-phosphate (R01529, EC 5.1.3.1). Catalysed by ribulose-phosphate 3-epimerase: B565_0974.
5. D-Ribulose 5-phosphate <=> D-Ribose 5-phosphate. D-Ribose 5-phosphate <=> D-Ribulose 5-phosphate (R01056, EC 5.3.1.6). Catalysed by ribose 5-phosphate isomerase A: B565_1407.

## Reaction sequence 2 (genes listed for only part of it)
1. beta-D-Glucose 6-phosphate => D-Glucono-1,5-lactone 6-phosphate. Reaction R02736 or R10907. No gene is listed for this step.
2. D-Glucono-1,5-lactone 6-phosphate => 6-Phospho-D-gluconate. Reaction R02035. No gene is listed for this step.
3. 6-Phospho-D-gluconate => D-Ribulose 5-phosphate. Reaction R01528 or R10221. No gene is listed for this step.
4. D-Ribulose 5-phosphate <=> D-Xylulose 5-phosphate. Reaction R01529 (B565_0974), as in step 4 of reaction sequence 1.
5. From the product of step 3: D-Ribulose 5-phosphate <=> D-Ribose 5-phosphate. Reaction R01056 (B565_1407), as in step 5 of reaction sequence 1.
6. D-Ribose 5-phosphate + D-Xylulose 5-phosphate <=> Sedoheptulose 7-phosphate + D-Glyceraldehyde 3-phosphate. Reaction R01641 (B565_3022), as in step 3 of reaction sequence 1.
7. Sedoheptulose 7-phosphate + D-Glyceraldehyde 3-phosphate <=> D-Erythrose 4-phosphate + D-Fructose 6-phosphate. Reaction R08575 (B565_3037), as in step 2 of reaction sequence 1.
8. D-Erythrose 4-phosphate + D-Xylulose 5-phosphate <=> D-Fructose 6-phosphate + D-Glyceraldehyde 3-phosphate. Reaction R01067 (B565_3022), as in step 1 of reaction sequence 1.
9. D-Fructose 6-phosphate <=> alpha-D-Glucose 6-phosphate. alpha-D-Glucose 6-phosphate <=> D-Fructose 6-phosphate (R13199, EC 5.3.1.9). Catalysed by glucose-6-phosphate isomerase: B565_3923.
10. alpha-D-Glucose 6-phosphate <=> beta-D-Glucose 6-phosphate (R02739, EC 5.3.1.9). Catalysed by glucose-6-phosphate isomerase: B565_3923.

## Reaction sequence 3 (genes listed for only part of it)
1. D-Ribulose 5-phosphate + Formaldehyde <=> D-arabino-Hex-3-ulose 6-phosphate. Reaction R05338. No gene is listed for this step.
2. D-arabino-Hex-3-ulose 6-phosphate <=> D-Fructose 6-phosphate. Reaction R05339. No gene is listed for this step.
3. D-Fructose 6-phosphate => D-Fructose 1,6-bisphosphate. ATP + D-Fructose 6-phosphate <=> ADP + D-Fructose 1,6-bisphosphate (R00756, EC 2.7.1.11). Catalysed by 6-phosphofructokinase 1: B565_1833.
4. D-Fructose 1,6-bisphosphate <=> D-Glyceraldehyde 3-phosphate. D-Fructose 1,6-bisphosphate <=> Glycerone phosphate + D-Glyceraldehyde 3-phosphate (R01068, EC 4.1.2.13). Catalysed by fructose-bisphosphate aldolase, class II: B565_0761.

## Reaction sequence 4 (genes listed for only part of it)
1. beta-D-Glucose 6-phosphate => D-Glucono-1,5-lactone 6-phosphate. Reaction R02736. No gene is listed for this step.
2. D-Glucono-1,5-lactone 6-phosphate => 6-Phospho-D-gluconate. Reaction R02035. No gene is listed for this step.
3. 6-Phospho-D-gluconate => 2-Dehydro-3-deoxy-6-phospho-D-gluconate. 6-Phospho-D-gluconate <=> 2-Dehydro-3-deoxy-6-phospho-D-gluconate + H2O (R02036, EC 4.2.1.12). Catalysed by phosphogluconate dehydratase: B565_0162.
4. 2-Dehydro-3-deoxy-6-phospho-D-gluconate <=> D-Glyceraldehyde 3-phosphate + Pyruvate (R05605, EC 4.1.2.14). Catalysed by 2-dehydro-3-deoxyphosphogluconate aldolase / (4S)-4-hydroxy-2-oxoglutarate aldolase: B565_0163, B565_2107.

## Further reactions
D-Ribose 5-phosphate <=> 5-Phospho-alpha-D-ribose 1-diphosphate. ATP + D-Ribose 5-phosphate <=> AMP + 5-Phospho-alpha-D-ribose 1-diphosphate (R01049, EC 2.7.6.1). Catalysed by ribose-phosphate pyrophosphokinase: B565_0998.
2-Dehydro-3-deoxy-D-gluconate => 2-Dehydro-3-deoxy-6-phospho-D-gluconate. ATP + 2-Dehydro-3-deoxy-D-gluconate <=> ADP + 2-Dehydro-3-deoxy-6-phospho-D-gluconate (R01541, EC 2.7.1.45). Catalysed by 2-dehydro-3-deoxygluconokinase: B565_2108.
D-Fructose 1,6-bisphosphate => D-Fructose 6-phosphate. D-Fructose 1,6-bisphosphate + H2O <=> D-Fructose 6-phosphate + Orthophosphate (R00762, EC 3.1.3.11). Catalysed by fructose-1,6-bisphosphatase II: B565_0273; fructose-1,6-bisphosphatase I: B565_2227.
alpha-D-Glucose 6-phosphate <=> beta-D-Fructose 6-phosphate (R02740, EC 5.3.1.9). Catalysed by glucose-6-phosphate isomerase: B565_3923.
D-Gluconic acid => 6-Phospho-D-gluconate. ATP + D-Gluconic acid <=> ADP + 6-Phospho-D-gluconate (R01737, EC 2.7.1.12). Catalysed by gluconokinase: B565_0161.
D-Ribose <=> D-Ribose 5-phosphate. ATP + D-Ribose <=> ADP + D-Ribose 5-phosphate (R01051, EC 2.7.1.15). Catalysed by ribokinase: B565_1928.
alpha-D-Ribose 1-phosphate <=> D-Ribose 5-phosphate (R01057, EC 5.4.2.2, 5.4.2.7). Catalysed by phosphoglucomutase: B565_2659; phosphopentomutase: B565_3451.
2-Deoxy-D-ribose 1-phosphate <=> 2-Deoxy-D-ribose 5-phosphate (R02749, EC 5.4.2.7). Catalysed by phosphopentomutase: B565_3451.
2-Deoxy-D-ribose 5-phosphate <=> D-Glyceraldehyde 3-phosphate. 2-Deoxy-D-ribose 5-phosphate <=> D-Glyceraldehyde 3-phosphate + Acetaldehyde (R01066, EC 4.1.2.4). Catalysed by deoxyribose-phosphate aldolase: B565_3453.
Deoxyribose <=> 2-Deoxy-D-ribose 5-phosphate. 2-Deoxy-D-ribose 5-phosphate + ADP <=> Deoxyribose + ATP (R02750, EC 2.7.1.15). Catalysed by ribokinase: B565_1928.

This pathway is Pentose phosphate pathway - Aeromonas veronii B565.
KEGG pathway avr00030
Class: Metabolism > Carbohydrate metabolism

## Modules complete in this genome
PRPP biosynthesis, ribose-5P => PRPP (M00005)
Pentose phosphate pathway, non-oxidative phase, fructose-6P => ribose-5P (M00007)
